L-leucine biosynthesis in Herbinix luporum

Class: Amino-acid biosynthesis. Proteins placed by automatic annotation (unreviewed entries).

Sub-pathway: L-leucine from 3-methyl-2-oxobutanoate
Step 1 of 4: 2-isopropylmalate synthase (EC 2.3.3.13). Genes: leuA (SD1D_2050, A0A0K8J7E6)
  3-methyl-2-oxobutanoate + acetyl-CoA + H2O = (2S)-2-isopropylmalate + CoA + H(+) [RHEA:21524]
Step 2 of 4: 3-isopropylmalate dehydratase (EC 4.2.1.33). Genes: leuD (SD1D_1869, A0A0K8J700), leuC (SD1D_1870, A0A0K8J7T9)
  (2R,3S)-3-isopropylmalate = (2S)-2-isopropylmalate [RHEA:32287]
Step 3 of 4: 3-isopropylmalate dehydrogenase (EC 1.1.1.85). Genes: leuB (SD1D_1871, A0A0K8J7W2)
  (2R,3S)-3-isopropylmalate + NAD(+) = 4-methyl-2-oxopentanoate + CO2 + NADH [RHEA:32271]
Step 4 of 4: branched-chain-amino-acid transaminase (EC 2.6.1.42). Genes: ilvK (SD1D_0459, A0A0K8J2Z1)
  L-leucine + 2-oxoglutarate = 4-methyl-2-oxopentanoate + L-glutamate [RHEA:18321]
  L-valine + 2-oxoglutarate = 3-methyl-2-oxobutanoate + L-glutamate [RHEA:24813]
  L-isoleucine + 2-oxoglutarate = (S)-3-methyl-2-oxopentanoate + L-glutamate [RHEA:24801]
